A KEGG organism pathway
Organism: Mandrillus leucophaeus (drill) (Eukaryotes > Animals > Mammals > Primates)
Genes are placed on KEGG's reference pathway by orthology. The organism may not use every step.

Interactions and regulation (reference wiring, genes placed by orthology):
* Key: -> activation, -| inhibition, => induced expression, =| repressed expression, --- binding, -+- dissociation, ..> indirect effect, -/- lost interaction, ... state change.
* GHRH -> GHRHR
* GHRHR -> 105548339 [GNAS]/105548340 [GNAS]
* 105548339 [GNAS]/105548340 [GNAS] -> ADCY2 group (ADCY2, ADCY3, ADCY4, ADCY5, ADCY6, ADCY7, ADCY8, ADCY9, ADCY10, 105541972 [ADCY1])
* ADCY2 group -> 3',5'-Cyclic AMP
* 3',5'-Cyclic AMP -> PRKACG/PRKACB/PRKACA
* PRKACG/PRKACB/PRKACA -> CREB1 group (CREB1, ATF2, ATF4, CREB3L3, CREB3, CREB3L2, CREB3L4, CREB3L1, CREB5, ATF6B) (phosphorylation)
* PRKACG/PRKACB/PRKACA -> CACNA1S group (CACNA1S, CACNA1C, CACNA1D, CACNA1F) (indirect effect)
* CREB1 group => POU1F1; FOS
* FOS => 105551725 [GH] group (105551725 [GH], 105551727 [GH], 105551728 [GH], 105551730 [GH], 105551752 [GH])
* POU1F1 => 105551725 [GH] group
* SST -> SSTR1 group (SSTR1, SSTR2, SSTR3, SSTR5)
* SSTR1 group -> GNAI3/GNAI1/GNAI2
* GNAI3/GNAI1/GNAI2 -| ADCY2 group
* GHRL -> GHSR
* GHSR -> GNAQ/GNA11
* GHSR --- MRAP2
* GNAQ/GNA11 -> PLCB2 group (PLCB2, PLCB3, PLCB1, PLCB4)
* PLCB2 group -> Diacylglycerol; D-myo-Inositol 1,4,5-trisphosphate
* Diacylglycerol -> PRKCA/PRKCB/PRKCG
* D-myo-Inositol 1,4,5-trisphosphate -> ITPR1/ITPR2/ITPR3
* Calcium cation -> PRKCA/PRKCB/PRKCG
* PRKCA/PRKCB/PRKCG -> CACNA1S group
* 105551725 [GH] group -> GHR
* GHR -> JAK2
* JAK2 -> PLCG1/PLCG2; SHC1 group (SHC1, SHC2, SHC3, SHC4); STAT1 group (STAT1, STAT3, STAT5A, 105553080 [STAT5B]); IRS1/IRS4; PTK2
* PLCG1/PLCG2 -> Diacylglycerol; D-myo-Inositol 1,4,5-trisphosphate
* SHC1 group -> GRB2
* GRB2 -> SOS1/SOS2
* SOS1/SOS2 -> HRAS/KRAS/NRAS
* HRAS/KRAS/NRAS -> RAF1
* RAF1 -> MAP2K1/MAP2K2 (phosphorylation)
* MAP2K1/MAP2K2 -> MAPK3/MAPK1 (phosphorylation)
* MAPK3/MAPK1 => IGF1; JUNB; SOCS2; IGFALS; FOS
* IRS1/IRS4 -> PIK3R3 group (PIK3R3, PIK3R1, PIK3R2, PIK3CA, PIK3CD, PIK3CB)
* PIK3R3 group -> AKT3/AKT1/AKT2
* AKT3/AKT1/AKT2 -| GSK3B
* AKT3/AKT1/AKT2 -> MTOR (indirect effect)
* MTOR => IGF1; JUNB; SOCS2; IGFALS; FOS
* GSK3B =| IGF1; JUNB; SOCS2; IGFALS; FOS
* STAT1 group => IGF1; JUNB; SOCS2; IGFALS; FOS
* PTK2 -> BCAR1; CRKL/CRK
* CRKL/CRK -> MAP3K1
* MAP3K1 -> MAP2K3/MAP2K4/MAP2K6 (phosphorylation)
* MAP2K3/MAP2K4/MAP2K6 -> MAPK9/MAPK8/MAPK10; MAPK11 group (MAPK11, MAPK12, MAPK14, MAPK13) (phosphorylation)
* BCAR1 -> MAP3K1

Genes:
* PIK3CA (105539923): phosphatidylinositol 4,5-bisphosphate 3-kinase catalytic subunit alpha isoform [K00922; EC 2.7.1.153]
* PIK3CD (105549588): phosphatidylinositol 4,5-bisphosphate 3-kinase catalytic subunit delta isoform [K00922; EC 2.7.1.153]
* PIK3CB (105552763): phosphatidylinositol 4,5-bisphosphate 3-kinase catalytic subunit beta isoform [K00922; EC 2.7.1.153]
* PLCG1 (105535768): 1-phosphatidylinositol 4,5-bisphosphate phosphodiesterase gamma-1 isoform X1 [K01116; EC 3.1.4.11]
* PIK3R3 (105531763): phosphatidylinositol 3-kinase regulatory subunit gamma isoform X1 [K02649]
* PIK3R1 (105543389): phosphatidylinositol 3-kinase regulatory subunit alpha isoform X1 [K02649]
* PIK3R2 (105547376): phosphatidylinositol 3-kinase regulatory subunit beta [K02649]
* PRKCA (105548239): protein kinase C alpha type [K02677; EC 2.7.11.13]
* HRAS (105549333): GTPase HRas isoform X1 [K02833]
* GSK3B (105544615): glycogen synthase kinase-3 beta isoform X1 [K03083; EC 2.7.11.26]
* SOS1 (105551898): son of sevenless homolog 1 [K03099]
* SOS2 (105553627): son of sevenless homolog 2 [K03099]
* SSTR1 (105528756): somatostatin receptor 1 [K04217]
* SSTR2 (105532958): somatostatin receptor 2 [K04218]
* SSTR3 (105538903): somatostatin receptor 3 [K04219]
* SSTR5 (105529710): somatostatin receptor 5 [K04221]
* GHSR (105552584): growth hormone secretagogue receptor [K04284]
* PRKACG (105532068): cAMP-dependent protein kinase catalytic subunit gamma [K04345; EC 2.7.11.11]
* PRKACB (105538055): cAMP-dependent protein kinase catalytic subunit beta isoform X1 [K04345; EC 2.7.11.11]
* PRKACA (105540992): cAMP-dependent protein kinase catalytic subunit alpha isoform X1 [K04345; EC 2.7.11.11]
* GRB2 (105538707): growth factor receptor-bound protein 2 isoform X1 [K04364]
* RAF1 (105542175): RAF proto-oncogene serine/threonine-protein kinase isoform X1 [K04366; EC 2.7.11.1]
* MAP2K1 (105530797): dual specificity mitogen-activated protein kinase kinase 1 [K04368; EC 2.7.12.2]
* MAP2K2 (105530027): dual specificity mitogen-activated protein kinase kinase 2 [K04369; EC 2.7.12.2]
* MAPK3 (105541405): mitogen-activated protein kinase 3 isoform X1 [K04371; EC 2.7.11.24]
* MAPK1 (105544764): mitogen-activated protein kinase 1 [K04371; EC 2.7.11.24]
* ATF4 (105538852): cyclic AMP-dependent transcription factor ATF-4 isoform X1 [K04374]
* FOS (105540805): proto-oncogene c-Fos isoform X1 [K04379]
* MAP3K1 (105553734): mitogen-activated protein kinase kinase kinase 1 [K04416; EC 2.7.11.25]
* MAP2K4 (105528792): dual specificity mitogen-activated protein kinase kinase 4 isoform X1 [K04430; EC 2.7.12.2]
* MAP2K3 (105554627): dual specificity mitogen-activated protein kinase kinase 3 isoform X1 [K04432; EC 2.7.12.2]
* MAP2K6 (105544191): dual specificity mitogen-activated protein kinase kinase 6 [K04433; EC 2.7.12.2]
* CRKL (105544751): crk-like protein [K04438]
* CRK (105553544): adapter molecule crk [K04438]
* MAPK9 (105537274): mitogen-activated protein kinase 9 isoform X1 [K04440; EC 2.7.11.24]
* MAPK8 (105547365): mitogen-activated protein kinase 8 [K04440; EC 2.7.11.24]
* MAPK10 (105554734): mitogen-activated protein kinase 10 isoform X1 [K04440; EC 2.7.11.24]
* MAPK11 (105543603): mitogen-activated protein kinase 11 [K04441; EC 2.7.11.24]
* MAPK12 (105543619): mitogen-activated protein kinase 12 [K04441; EC 2.7.11.24]
* MAPK14 (105544221): mitogen-activated protein kinase 14 isoform X1 [K04441; EC 2.7.11.24]
* MAPK13 (105544400): mitogen-activated protein kinase 13 [K04441; EC 2.7.11.24]
* JAK2 (105545438): tyrosine-protein kinase JAK2 isoform X1 [K04447; EC 2.7.10.2]
* ATF2 (105548041): cyclic AMP-dependent transcription factor ATF-2 isoform X1 [K04450]
* AKT3 (105540494): RAC-gamma serine/threonine-protein kinase isoform X1 [K04456; EC 2.7.11.1]
* AKT1 (105541755): RAC-alpha serine/threonine-protein kinase [K04456; EC 2.7.11.1]
* AKT2 (105542359): RAC-beta serine/threonine-protein kinase [K04456; EC 2.7.11.1]
* EP300 (105538831): histone acetyltransferase p300 isoform X1 [K04498; EC 2.3.1.48]
* CREBBP (105541509): CREB-binding protein [K04498; EC 2.3.1.48]
* GHRHR (105533688): growth hormone releasing hormone receptor [K04584]
* GNAI3 (105530947): guanine nucleotide-binding protein G(k) subunit alpha [K04630]
* GNAI1 (105543912): guanine nucleotide-binding protein G(i) subunit alpha-1 [K04630]
* GNAI2 (105548989): guanine nucleotide-binding protein G(i) subunit alpha-2 isoform X1 [K04630]
* 105548339: guanine nucleotide-binding protein G(s) subunit alpha isoforms XLas isoform X1 [K04632]
* 105548340: neuroendocrine secretory protein 55 [K04632]
* GNAQ (105542500): guanine nucleotide-binding protein G(q) subunit alpha [K04634]
* GNA11 (105530008): guanine nucleotide-binding protein subunit alpha-11 [K04635]
* STAT3 (105552958): signal transducer and activator of transcription 3 [K04692]
* SOCS2 (105548922): suppressor of cytokine signaling 2 [K04695]
* CACNA1C (105529889): voltage-dependent L-type calcium channel subunit alpha-1C isoform X1 [K04850]
* CACNA1D (105543978): voltage-dependent L-type calcium channel subunit alpha-1D isoform X1 [K04851]
* CACNA1F (105547696): voltage-dependent L-type calcium channel subunit alpha-1F [K04853]
* CACNA1S (105547155): voltage-dependent L-type calcium channel subunit alpha-1S [K04857]
* ITPR1 (105528641): inositol 1,4,5-trisphosphate receptor type 1 [K04958]
* ITPR2 (105555461): inositol 1,4,5-trisphosphate receptor type 2 [K04959]
* ITPR3 (105544182): inositol 1,4,5-trisphosphate receptor type 3 isoform X1 [K04960]
* GHR (105529330): growth hormone receptor isoform X1 [K05080]
* SST (105553751): somatostatin [K05237]
* GHRL (105549536): ghrelin [K05254]
* GHRH (105535795): growth hormone-releasing hormone [K05260]
* 105551725: somatotropin isoform X1 [K05438]
* 105551727: somatotropin-like isoform X1 [K05438]
* 105551728: somatotropin-like [K05438]
* 105551730: somatotropin-like isoform X1 [K05438]
* 105551752: somatotropin-like [K05438]
* IGF1 (105530906): insulin-like growth factor I isoform X1 [K05459]
* PTK2 (105546847): focal adhesion kinase 1 [K05725; EC 2.7.10.2]
* BCAR1 (105537242): LOW QUALITY PROTEIN: breast cancer anti-estrogen resistance protein 1 [K05726]
* PLCB2 (105546224): 1-phosphatidylinositol 4,5-bisphosphate phosphodiesterase beta-2 [K05858; EC 3.1.4.11]
* PLCB3 (105549095): 1-phosphatidylinositol 4,5-bisphosphate phosphodiesterase beta-3 isoform X1 [K05858; EC 3.1.4.11]
* PLCB1 (105552818): 1-phosphatidylinositol 4,5-bisphosphate phosphodiesterase beta-1 [K05858; EC 3.1.4.11]
* PLCB4 (105553023): 1-phosphatidylinositol 4,5-bisphosphate phosphodiesterase beta-4 [K05858; EC 3.1.4.11]
* PLCG2 (105546817): 1-phosphatidylinositol 4,5-bisphosphate phosphodiesterase gamma-2 [K05859; EC 3.1.4.11]
* CREB1 (105549382): cyclic AMP-responsive element-binding protein 1 isoform X1 [K05870]
* SHC1 (105544828): SHC-transforming protein 1 isoform X1 [K06279]
* MTOR (105551388): serine/threonine-protein kinase mTOR [K07203; EC 2.7.11.1]
* KRAS (105550009): GTPase KRas [K07827]
* NRAS (105554356): GTPase NRas isoform X1 [K07828]
* 105541972: uncharacterized protein LOC105541972 [K08041; EC 4.6.1.1]
* ADCY2 (105535662): adenylate cyclase type 2 [K08042; EC 4.6.1.1]
* ADCY3 (105534027): adenylate cyclase type 3 [K08043; EC 4.6.1.1]
* ADCY4 (105532738): adenylate cyclase type 4 [K08044; EC 4.6.1.1]
* ADCY5 (105533183): adenylate cyclase type 5 [K08045; EC 4.6.1.1]
* ADCY6 (105544918): adenylate cyclase type 6 isoform X1 [K08046; EC 4.6.1.1]
* ADCY7 (105545643): adenylate cyclase type 7 [K08047; EC 4.6.1.1]
* ADCY8 (105530895): adenylate cyclase type 8 isoform X1 [K08048; EC 4.6.1.1]
* ADCY9 (105541508): adenylate cyclase type 9 [K08049; EC 4.6.1.1]
* JUNB (105550071): transcription factor jun-B [K09028]
* CREB5 (105533710): cyclic AMP-responsive element-binding protein 5 isoform X1 [K09047]
* CREB3L3 (105530028): LOW QUALITY PROTEIN: cyclic AMP-responsive element-binding protein 3-like protein 3 [K09048]
* CREB3 (105539715): cyclic AMP-responsive element-binding protein 3 [K09048]
* CREB3L2 (105550535): cyclic AMP-responsive element-binding protein 3-like protein 2 [K09048]
* CREB3L4 (105554054): cyclic AMP-responsive element-binding protein 3-like protein 4 [K09048]
* CREB3L1 (105554841): cyclic AMP-responsive element-binding protein 3-like protein 1 [K09048]
* ATF6B (105531497): cyclic AMP-dependent transcription factor ATF-6 beta isoform X1 [K09049]
* POU1F1 (105537182): POU domain transcription factor, class 1 [K09363]
* STAT1 (105535217): signal transducer and activator of transcription 1-alpha/beta isoform X1 [K11220]
* STAT5A (105552959): signal transducer and activator of transcription 5A [K11223]
* 105553080: signal transducer and activator of transcription 5B [K11224]
* ADCY10 (105539580): adenylate cyclase type 10 isoform X1 [K11265; EC 4.6.1.1]
* IRS1 (105543176): insulin receptor substrate 1 [K16172]
* IGFALS (105529787): insulin-like growth factor-binding protein complex acid labile subunit [K17256]
* IRS4 (105541408): insulin receptor substrate 4 [K17446]
* SHC2 (105548833): SHC-transforming protein 2 [K17447]
* SHC3 (105535962): SHC-transforming protein 3 [K17448]
* SHC4 (105529990): SHC-transforming protein 4 [K17449]
* PRKCB (105545146): protein kinase C beta type [K19662; EC 2.7.11.13]
* PRKCG (105539692): protein kinase C gamma type [K19663; EC 2.7.11.13]
* MRAP2 (105554648): melanocortin-2 receptor accessory protein 2 [K25968]

This pathway is Growth hormone synthesis, secretion and action - Mandrillus leucophaeus (drill).
KEGG pathway mleu04935
Class: Organismal Systems > Endocrine system
